Peinf101Scf00437g07010 targets (part 3 of 3)
Petunia inflata, PlantRegMap

Method: promoter scan with the factor's binding motif, no further support

Genes with the motif in their promoter, continued:
Peinf101Scf00191t47002, Peinf101Scf00091g21008, Peinf101Scf16932g00001, Peinf101Scf00256g01014, Peinf101Scf00753g14012, Peinf101Scf02360g00023, Peinf101Scf00264g04003, Peinf101Scf03643g00027, Peinf101Scf00439g02018, Peinf101Scf07153g00011, Peinf101Scf00070g16023, Peinf101Scf00871g08017, Peinf101Scf00650g12021, Peinf101Scf00252g07004, Peinf101Scf00657g05018, Peinf101Scf01631g01052, Peinf101Ctg13442000g00001, Peinf101Scf00613g07001, Peinf101Scf01853g04023, Peinf101Scf00170g06003, Peinf101Scf00049g07026, Peinf101Scf00078g04017, Peinf101Scf01166g01006, Peinf101Scf00260t01001, Peinf101Scf03701g00009,
Peinf101Ctg13674563g00001, Peinf101Scf10865g00006, Peinf101Scf01018g00010, Peinf101Scf00044g07010, Peinf101Scf00276g12004, Peinf101Scf00633g05029, Peinf101Scf00713g05026, Peinf101Scf01393g00009, Peinf101Scf00887g05023, Peinf101Scf01632g07012, Peinf101Scf00357g05023, Peinf101Scf00244g19009, Peinf101Scf00655g05015, Peinf101Scf01214g04041, Peinf101Scf01353g02043, Peinf101Scf00330g10035, Peinf101Scf03171g02003, Peinf101Scf02318g06041, Peinf101Scf00053g05012, Peinf101Scf00070g13008, Peinf101Scf01390g00010, Peinf101Ctg13550598g00004, Peinf101Scf00732g01016, Peinf101Scf00634g02018, Peinf101Scf00650g12005,
Peinf101Scf06167g00014, Peinf101Scf02596g00033, Peinf101Scf01110g03014, Peinf101Scf00418g09028, Peinf101Scf01593g04022, Peinf101Scf01046g12006, Peinf101Scf00076g01015, Peinf101Scf00085g05005, Peinf101Scf00487g15003, Peinf101Scf02507g00013, Peinf101Scf02757g03067, Peinf101Scf00792g00016, Peinf101Scf01163g03021, Peinf101Scf00396g00006, Peinf101Scf00395g06057, Peinf101Scf00236g28008, Peinf101Ctg13759759g00002, Peinf101Scf00395g03031, Peinf101Scf19366g00002, Peinf101Scf01982g03010, Peinf101Scf00957g01004, Peinf101Scf01482g09024, Peinf101Scf01047g03025, Peinf101Scf00559g04004, Peinf101Scf04403g00028,
Peinf101Scf02148g00001, Peinf101Scf00506g20009, Peinf101Scf01208g08001, Peinf101Scf00525g01002, Peinf101Scf00359g00019, Peinf101Scf00452g10023, Peinf101Scf00713g07020, Peinf101Scf00872g06011, Peinf101Scf00459g06026, Peinf101Scf00793g13013, Peinf101Scf01577g05001, Peinf101Scf02652g00054, Peinf101Scf00848g11001, Peinf101Scf03526g01038, Peinf101Scf00307g00007, Peinf101Scf00381g15028, Peinf101Scf00494g00007, Peinf101Scf00661g04011, Peinf101Scf07353g00026, Peinf101Scf00596g01007, Peinf101Scf01567g00002, Peinf101Scf05577g00057, Peinf101Scf01734g05023, Peinf101Scf07184g00017, Peinf101Scf00417g00017,
Peinf101Scf01611g04012, Peinf101Scf00984g05008, Peinf101Scf02974g04008, Peinf101Scf00167g05012, Peinf101Scf01142g10054, Peinf101Scf00264g00024, Peinf101Scf08989g00005, Peinf101Scf01822g00005, Peinf101Scf01271g06034, Peinf101Scf02658g00009, Peinf101Scf02422g01011, Peinf101Scf01768g00001, Peinf101Scf02429g00002, Peinf101Scf06810g00024, Peinf101Scf02740g00003, Peinf101Scf00537g16005, Peinf101Scf00420g00017, Peinf101Scf00500g18034, Peinf101Scf00019g02024, Peinf101Scf01109g02013, Peinf101Scf00226g36002, Peinf101Scf00438g01001, Peinf101Scf01043g07018, Peinf101Scf00530g02012, Peinf101Scf00226g01009,
Peinf101Scf02318g08037, Peinf101Scf04360g00010, Peinf101Scf04686g00020, Peinf101Scf00380g00035, Peinf101Scf02279g03005, Peinf101Scf01482g13004, Peinf101Scf01065g01053, Peinf101Scf00626g00006, Peinf101Scf19005g00004, Peinf101Scf01047g04002, Peinf101Scf12438g00003, Peinf101Scf00250g01019, Peinf101Scf01284g02001, Peinf101Scf02318g06025, Peinf101Scf00386g04015, Peinf101Scf02522g00018, Peinf101Scf01294g04017, Peinf101Scf00652g12007, Peinf101Scf01844g05014, Peinf101Scf01022g08006, Peinf101Scf00351g11010, Peinf101Scf00373g29001, Peinf101Scf01166g07026, Peinf101Scf00015g06014, Peinf101Scf01533g05080,
Peinf101Scf01208g07032, Peinf101Scf00019g10042, Peinf101Scf00339g01001, Peinf101Scf03039t06001, Peinf101Scf00100g01002, Peinf101Scf01468g05033, Peinf101Scf00094g12004, Peinf101Scf02395g02007, Peinf101Scf00357g07022, Peinf101Scf01701g04005, Peinf101Scf01550g01007, Peinf101Scf04403g00029, Peinf101Scf01450g00014, Peinf101Scf01556g10038, Peinf101Scf00811g00047, Peinf101Scf02999g00003, Peinf101Scf00461g06001, Peinf101Scf00614g07031, Peinf101Scf00236g23009, Peinf101Scf08377g00004, Peinf101Scf02393g00003, Peinf101Scf00674g04008, Peinf101Scf01063g13015, Peinf101Scf00197g24013, Peinf101Scf03252g00021,
Peinf101Scf02018g00018, Peinf101Scf04566g00012, Peinf101Scf01590g05014, Peinf101Scf00559g22023, Peinf101Scf00793g07012, Peinf101Scf00622g01002, Peinf101Scf03754g01025, Peinf101Scf07181g00001, Peinf101Scf02382g05036, Peinf101Scf00889g15036, Peinf101Scf01203g13022, Peinf101Scf10496g00005, Peinf101Scf00185g06030, Peinf101Scf01556g03008, Peinf101Scf00029g08010, Peinf101Scf00471g04019, Peinf101Scf00232g02028, Peinf101Scf00590g10017, Peinf101Scf05338g00002, Peinf101Scf01269g00015, Peinf101Scf01631g00022, Peinf101Ctg13397206g00002, Peinf101Scf01452g13036, Peinf101Scf00416g06003, Peinf101Scf00559g10012,
Peinf101Scf01145g06002, Peinf101Scf02770g01012, Peinf101Scf00482g02020, Peinf101Scf00359g03034, Peinf101Scf01596g01013, Peinf101Scf01329g11017, Peinf101Scf01853g06018, Peinf101Scf00125g06037, Peinf101Scf01533g05013, Peinf101Scf01317g02033, Peinf101Scf00009g21005, Peinf101Scf02242g02039, Peinf101Scf00904g02030, Peinf101Scf00713g09021, Peinf101Scf01375g00002, Peinf101Scf00708g00006, Peinf101Scf03945g00002, Peinf101Scf00590g19012, Peinf101Scf00559g01013, Peinf101Scf01479g01002, Peinf101Scf00459g02017, Peinf101Scf09649g00006, Peinf101Scf00947g08016, Peinf101Scf00889g03029, Peinf101Scf00713g11022,
Peinf101Scf02279g01029, Peinf101Scf01452g04008, Peinf101Scf00140g07006, Peinf101Scf00790t00001, Peinf101Scf01556g08050, Peinf101Scf00175g07004, Peinf101Scf00445g02019, Peinf101Scf02339g04017, Peinf101Scf00421g07017, Peinf101Scf00004g01003, Peinf101Scf00883g08012, Peinf101Scf00536g14016, Peinf101Scf00055g11005, Peinf101Scf03971g00008, Peinf101Scf02647g01018, Peinf101Scf00679g11006, Peinf101Scf04901g00022, Peinf101Scf03555g01005, Peinf101Ctg12467719g00001, Peinf101Scf00408g09005, Peinf101Scf03806g00040, Peinf101Scf01317g12001, Peinf101Scf04380g00051, Peinf101Scf00677g06005, Peinf101Scf14535g00023,
Peinf101Scf08365g00008, Peinf101Scf01436g12036, Peinf101Scf00227g01011, Peinf101Scf00065g02010, Peinf101Scf00039g21016, Peinf101Scf00386g07016, Peinf101Scf03171g01033, Peinf101Scf01941g01002, Peinf101Scf00197g29031, Peinf101Scf01208g03006, Peinf101Scf00415g09003, Peinf101Scf04519g01026, Peinf101Scf00928g05010, Peinf101Scf02191g01043, Peinf101Scf00545g01020, Peinf101Scf00216g01013, Peinf101Scf00962g14027, Peinf101Scf01863g00014, Peinf101Scf01556g01045, Peinf101Scf00066g02059, Peinf101Scf00081g00016, Peinf101Scf00554g05018, Peinf101Scf01482g13028, Peinf101Scf01889g11005, Peinf101Scf01889g02034,
Peinf101Scf00146g17032, Peinf101Scf00363g04025, Peinf101Scf01016g09008, Peinf101Scf00459g03018, Peinf101Scf00633g04020, Peinf101Scf02602g02017, Peinf101Scf00445g21028, Peinf101Scf00614g07032, Peinf101Scf02312g01035, Peinf101Scf00604g00013, Peinf101Scf01186g03003, Peinf101Scf01350g00022, Peinf101Ctg13744165g00001, Peinf101Scf03338g00008, Peinf101Scf00983t00001, Peinf101Scf11578g00004, Peinf101Scf00824g00009, Peinf101Scf00500g03024, Peinf101Scf03526g01026, Peinf101Scf00680g03022, Peinf101Scf00159g08021, Peinf101Scf00092g00008, Peinf101Scf00735g08004, Peinf101Scf01332g02016, Peinf101Scf00255g06065,
Peinf101Scf00107g08016, Peinf101Scf01850g01002, Peinf101Scf02017g00017, Peinf101Scf00269g01010, Peinf101Scf03038g00081, Peinf101Scf06840g00010, Peinf101Scf00181g08018, Peinf101Scf00114g07011, Peinf101Scf02685g00017, Peinf101Scf00594g06010, Peinf101Scf00032g21013, Peinf101Scf03618g00005, Peinf101Scf01142g01006, Peinf101Scf02318g02027, Peinf101Scf01063g08006, Peinf101Scf00267g07042, Peinf101Scf01119g06011, Peinf101Scf00737g03014, Peinf101Scf01307g09002, Peinf101Scf02246g01012, Peinf101Scf00359g04024, Peinf101Scf01611g01001, Peinf101Scf00527g19008, Peinf101Scf00373g12021, Peinf101Scf01836g10023,
Peinf101Scf00055g02035, Peinf101Scf00055g16007, Peinf101Scf00750g04004, Peinf101Scf01468g00016, Peinf101Scf00982g03027, Peinf101Scf00782g01036, Peinf101Scf00102g26015, Peinf101Scf01434g01006, Peinf101Scf01044g03034, Peinf101Scf01564g00020, Peinf101Scf00255g03031, Peinf101Scf00558g09007, Peinf101Scf00665g02030, Peinf101Scf01464g00028, Peinf101Scf00969g05027, Peinf101Scf01106g00015, Peinf101Scf01294g07017, Peinf101Scf04503g00013, Peinf101Scf00848g07006, Peinf101Scf02681g00018, Peinf101Scf00039g08012, Peinf101Scf00889g02024, Peinf101Scf00132g04008, Peinf101Scf00062g06027, Peinf101Scf00811g00051,
Peinf101Scf00335g05003, Peinf101Scf04562g00028, Peinf101Scf00791g02013, Peinf101Scf05738g00029, Peinf101Scf02158g01002, Peinf101Scf01844t06001, Peinf101Scf00471g04026, Peinf101Scf01482g15035, Peinf101Scf00920g02005, Peinf101Scf01452g03025, Peinf101Scf02757g03065, Peinf101Scf00231g23029, Peinf101Scf00571g30010, Peinf101Scf00255g11037, Peinf101Scf00614g13014, Peinf101Scf00650g19028, Peinf101Scf03994g03004, Peinf101Scf01151g00014, Peinf101Scf00229g13015, Peinf101Scf00921g00007, Peinf101Scf01200g09011, Peinf101Scf01947g01009, Peinf101Scf00911g06001, Peinf101Scf00011g01021, Peinf101Scf03005g07049,
Peinf101Scf00439g04001, Peinf101Scf00317g00006, Peinf101Scf01365g02024, Peinf101Scf01021g06013, Peinf101Scf00384g04015, Peinf101Scf00246g02002, Peinf101Scf00604g01021, Peinf101Scf01633g05017, Peinf101Scf00413g01026, Peinf101Scf00168g11017, Peinf101Scf01192g05046, Peinf101Scf01546g00001, Peinf101Scf00140g19001, Peinf101Scf01482g12004, Peinf101Scf00716g03007, Peinf101Scf00041g01012, Peinf101Scf00824g02026, Peinf101Scf00461g09004, Peinf101Scf00675g07017, Peinf101Scf01518g00018, Peinf101Scf00047g03006, Peinf101Scf01048g01006, Peinf101Scf00642g03015, Peinf101Scf00249g07002, Peinf101Scf05251g00057,
Peinf101Scf00753g15010, Peinf101Scf01119g08022, Peinf101Scf00050g08002, Peinf101Scf00192g05006, Peinf101Scf00009g10001, Peinf101Scf01632g00029, Peinf101Scf00144g03023, Peinf101Scf04561g00004, Peinf101Scf01482g14011, Peinf101Scf02251g03024, Peinf101Scf00471g11016, Peinf101Scf00175g20004, Peinf101Scf00363g04027, Peinf101Scf01278g09076, Peinf101Scf03371g00003, Peinf101Scf00493g00030, Peinf101Scf10576g00004, Peinf101Scf01093g07008, Peinf101Scf00337g03027, Peinf101Scf00665g15035, Peinf101Scf00337g05006, Peinf101Scf00151g16028, Peinf101Scf01962g00003, Peinf101Scf02279g02030, Peinf101Scf01050g07017,
Peinf101Scf00082g09001, Peinf101Scf00690g00010, Peinf101Scf00204g04018, Peinf101Scf00797g02006, Peinf101Scf00181g17024, Peinf101Scf00835g00013, Peinf101Scf00601g00006, Peinf101Scf02194g02028, Peinf101Scf01427g01009, Peinf101Scf00753g01017, Peinf101Scf01166g02018, Peinf101Scf03573g00006, Peinf101Scf00645g02002, Peinf101Scf00552g04015, Peinf101Scf00699g01018, Peinf101Scf00973g02006, Peinf101Scf01142g04012, Peinf101Scf02318g05034, Peinf101Scf00618g03019, Peinf101Scf02809g00018, Peinf101Scf00413g05004, Peinf101Scf00255g05034, Peinf101Scf00342g09014, Peinf101Scf04399g01013, Peinf101Scf00577g09011,
Peinf101Scf02474g00002, Peinf101Scf03038g00067, Peinf101Scf00962g24036, Peinf101Scf01241g14009, Peinf101Scf00789g00003, Peinf101Ctg13469878g00001, Peinf101Scf00837g10001, Peinf101Scf00486g02012, Peinf101Scf00338g08016, Peinf101Scf00003g00010, Peinf101Scf00506g02014, Peinf101Scf00549g05025, Peinf101Scf01270g02007, Peinf101Scf00857g02029, Peinf101Scf00575g04021, Peinf101Scf00774g04004, Peinf101Scf01166g06045, Peinf101Scf02311g00011, Peinf101Scf00371g01021, Peinf101Scf03074g00048, Peinf101Scf00791g13037, Peinf101Scf00906g10006, Peinf101Scf01226g00006, Peinf101Scf01278g05029, Peinf101Scf00992g01015,
Peinf101Ctg13740125g00002, Peinf101Scf00914g06022, Peinf101Scf00278g05045, Peinf101Scf00211g01010, Peinf101Scf02466g00002, Peinf101Scf01633g06039, Peinf101Scf01701g00002, Peinf101Scf00914g05030, Peinf101Scf01032g01022, Peinf101Scf00264g02018, Peinf101Scf00146g13046, Peinf101Scf00872g12002, Peinf101Scf00318g14016, Peinf101Scf00095g11039, Peinf101Scf09291g00003, Peinf101Scf01933g01025, Peinf101Scf01119g06001, Peinf101Scf00848g05002, Peinf101Scf01077g05024, Peinf101Scf01071g01022, Peinf101Scf00208g02020, Peinf101Scf00107g08019, Peinf101Scf11621g00003, Peinf101Scf07337g00001, Peinf101Scf00131g06006,
Peinf101Scf01862g00027, Peinf101Scf00500g06032, Peinf101Scf02687g00033, Peinf101Scf01348g01023, Peinf101Scf03284g00003, Peinf101Scf00191g30001, Peinf101Scf02707g00032, Peinf101Scf01740g01007, Peinf101Scf01862g01018, Peinf101Scf00232g08004, Peinf101Scf00056g14011, Peinf101Scf01574g01001, Peinf101Scf00276g10006, Peinf101Scf02382g07040, Peinf101Scf01267g05018, Peinf101Scf01556g02021, Peinf101Scf00938g04026, Peinf101Scf00932g02011, Peinf101Scf00250g01022, Peinf101Scf00151g07001, Peinf101Scf02570g00006, Peinf101Scf01416g02010, Peinf101Scf00192g10003, Peinf101Scf02451g00023, Peinf101Scf00306g02009,
Peinf101Scf01452g06004, Peinf101Scf00814g01005, Peinf101Scf01556g09004, Peinf101Scf03005g04005, Peinf101Scf02246g02030, Peinf101Scf00500g10003, Peinf101Scf01204g00035, Peinf101Scf02194g01003, Peinf101Scf02204g02017, Peinf101Scf00236g13003, Peinf101Scf04403g00024, Peinf101Scf00791g00032, Peinf101Scf02446t00001, Peinf101Scf01044g04044, Peinf101Scf00911g00004, Peinf101Scf01642g02002, Peinf101Scf00457g26011, Peinf101Scf00415g08020, Peinf101Scf02029g00033, Peinf101Scf01208g08002, Peinf101Scf00049g05012, Peinf101Scf00500g13004, Peinf101Scf00517g00023, Peinf101Scf01755g00029, Peinf101Scf04403g03019,
Peinf101Scf04380g00034, Peinf101Scf00317g04018, Peinf101Scf00815g01006, Peinf101Scf04102g00005, Peinf101Scf01035g03024, Peinf101Scf00187g01015, Peinf101Scf00159g09006, Peinf101Scf04110g00018, Peinf101Scf00600g09021, Peinf101Scf00890g09028, Peinf101Scf03656g00026, Peinf101Scf02757g00005, Peinf101Scf01519g08003, Peinf101Scf00660g06002, Peinf101Scf01105g03006, Peinf101Scf02569g03020, Peinf101Scf03700g00032, Peinf101Scf02288g05012, Peinf101Scf00590g27015, Peinf101Scf00832g09004, Peinf101Scf03242g00012, Peinf101Scf16700g00004, Peinf101Scf00191g28005, Peinf101Scf02652g00056, Peinf101Scf00898g00029,
Peinf101Scf04736g01012, Peinf101Scf00680g03021, Peinf101Scf04403g01015, Peinf101Scf01786g04007, Peinf101Scf00728g05035, Peinf101Scf00753g13021, Peinf101Scf03556g00033, Peinf101Scf01533g05067, Peinf101Scf04686g00017, Peinf101Scf00522g01007, Peinf101Scf00911g08014, Peinf101Scf00959g09014, Peinf101Scf01581g00014, Peinf101Scf00543g01019, Peinf101Scf01164g10011, Peinf101Scf03371g00019, Peinf101Scf01917g01006, Peinf101Scf01180g00014, Peinf101Scf01605g08007, Peinf101Scf00255g04035, Peinf101Scf00244g12009, Peinf101Scf02612g01006, Peinf101Scf00575g05026, Peinf101Scf00415g06003, Peinf101Scf00084g05004,
Peinf101Scf00835g05017, Peinf101Scf01633g04036, Peinf101Scf00657g05024, Peinf101Scf02107g02050, Peinf101Scf03187g02002, Peinf101Scf01694g00001, Peinf101Scf00425g00006, Peinf101Scf01032g03039, Peinf101Scf01044g05033, Peinf101Scf01622g00028, Peinf101Scf01275g01003, Peinf101Scf02715g00007, Peinf101Scf01155g04022, Peinf101Scf00829g00010, Peinf101Scf00471g11020, Peinf101Scf00928g13003, Peinf101Scf00026g02002, Peinf101Scf02312g03017, Peinf101Scf00961g11013, Peinf101Scf00095g06008, Peinf101Scf00974g22010, Peinf101Scf00159g10014, Peinf101Scf00471g02029, Peinf101Scf01349g01007, Peinf101Scf00197g24005,
Peinf101Scf00909g00003, Peinf101Scf00168g13012, Peinf101Scf03039g03004, Peinf101Scf00571g12005, Peinf101Scf00578g02016, Peinf101Scf00408g10021, Peinf101Scf00325g00004, Peinf101Scf00175g14019, Peinf101Scf00665g24019, Peinf101Scf01044g03033, Peinf101Scf00889g00020, Peinf101Scf00809g06018, Peinf101Scf01294g07058, Peinf101Scf00506g00021, Peinf101Scf01234g08049, Peinf101Scf00039g23021, Peinf101Scf03069g02006, Peinf101Scf00321g01018, Peinf101Scf01278g08035, Peinf101Scf00078g04018, Peinf101Scf00276g06015, Peinf101Scf00013g11020, Peinf101Scf00543g01013, Peinf101Scf00506g00022, Peinf101Scf00679g01025,
Peinf101Scf00255g03029, Peinf101Scf00824g07024, Peinf101Scf04680g00010, Peinf101Scf01775g06024, Peinf101Scf00204g04016, Peinf101Scf02695g02052, Peinf101Scf02974g01026, Peinf101Scf00682g01059, Peinf101Scf00961g09023, Peinf101Scf01368g06023, Peinf101Scf01932g03022, Peinf101Scf01508g03001, Peinf101Scf02687g00039, Peinf101Scf00142g08001, Peinf101Scf01985g01002, Peinf101Scf00848g15002, Peinf101Scf18245g00003, Peinf101Scf00118g04019, Peinf101Scf03747g00012, Peinf101Scf01123g02012, Peinf101Scf00413g06025, Peinf101Scf01143g02007, Peinf101Scf01836g09025, Peinf101Scf00838g04008, Peinf101Scf03887g00004,
Peinf101Scf00635g07012, Peinf101Scf01468g04043, Peinf101Scf00868g03007, Peinf101Scf02658g00001, Peinf101Scf00650g20026, Peinf101Scf00152g00003, Peinf101Scf00439g04012, Peinf101Scf04072g01003, Peinf101Scf05729g00001, Peinf101Scf01605g09008, Peinf101Scf00261g16010, Peinf101Scf08862g00002, Peinf101Scf00181g13011, Peinf101Scf03038g00066, Peinf101Ctg13253750g00001, Peinf101Scf01482g02041, Peinf101Scf00443g11006, Peinf101Scf01191g01022, Peinf101Scf00122g00017, Peinf101Scf00408g06012, Peinf101Scf03382g00006, Peinf101Scf01633g02005, Peinf101Scf04561g00035, Peinf101Scf00809g03018, Peinf101Scf02440g00003,
Peinf101Scf01348g01007, Peinf101Scf00961g08040, Peinf101Scf00409g04020, Peinf101Scf00731g01036, Peinf101Scf00445g02008, Peinf101Scf00699g02021, Peinf101Scf00171g00014, Peinf101Scf01933g04004, Peinf101Ctg13618058g00001, Peinf101Scf01674g02024, Peinf101Scf03815g00013, Peinf101Scf05956g00004, Peinf101Scf00421g05005, Peinf101Scf00232g06014, Peinf101Scf00278g03025, Peinf101Scf00019g01031, Peinf101Scf00347g05005, Peinf101Scf01384g01002, Peinf101Scf00962g18030, Peinf101Scf00298g00002, Peinf101Scf00056g03015, Peinf101Scf00087g11018, Peinf101Scf03531g00032, Peinf101Scf00777g02027, Peinf101Scf01755g00026,
Peinf101Scf00244g15002, Peinf101Scf00692g00014, Peinf101Scf03920g00004, Peinf101Scf00641g01033, Peinf101Scf01563g02012, Peinf101Scf00676g01008, Peinf101Scf00221g09002, Peinf101Scf00267g00003, Peinf101Scf00887g01024, Peinf101Scf00871g12017, Peinf101Scf01077g08025, Peinf101Scf00013g16003, Peinf101Scf01406g00009, Peinf101Scf01203g06011, Peinf101Scf01201g04030, Peinf101Scf00997g07025, Peinf101Scf00125g02028, Peinf101Scf01190g02028, Peinf101Scf01533g05089, Peinf101Scf01614g01043, Peinf101Scf00068g06003, Peinf101Scf01482g05032, Peinf101Scf01850g02015, Peinf101Scf01631g01028, Peinf101Scf01182g02002,
Peinf101Scf03443g01043, Peinf101Scf00022g04042, Peinf101Scf00407g00006, Peinf101Scf00100g05004, Peinf101Scf00339g03023, Peinf101Scf01947g00004, Peinf101Scf01117g11013, Peinf101Scf01008g03010, Peinf101Scf00879g01008, Peinf101Scf02016g03042, Peinf101Scf01317g06019, Peinf101Scf02575g00011, Peinf101Scf00500g07001, Peinf101Scf02075g00009, Peinf101Scf01533g04026, Peinf101Scf01565g02002, Peinf101Scf01077g17027, Peinf101Scf00650g10043, Peinf101Scf05095g00025, Peinf101Scf01875g01008, Peinf101Scf03171g00022, Peinf101Scf00506g09019, Peinf101Scf00747g00016, Peinf101Scf00782g11007, Peinf101Scf00071g15017,
Peinf101Scf00396g00032, Peinf101Scf00347t13001, Peinf101Scf00998g04002, Peinf101Scf00087g08012, Peinf101Scf07184g00016, Peinf101Scf00019g03003, Peinf101Scf00501g00006, Peinf101Scf00229g08032, Peinf101Ctg13512538g00002, Peinf101Scf00092g03007, Peinf101Scf02672g00006, Peinf101Scf00665g25043, Peinf101Scf00911g01021, Peinf101Scf01292g02029, Peinf101Scf01267g04038, Peinf101Scf00303g09022, Peinf101Scf00264g09029, Peinf101Scf04313g00007, Peinf101Scf00567g00016, Peinf101Scf02758g00013, Peinf101Scf00361g05001, Peinf101Scf01862g01004, Peinf101Scf01889g13044, Peinf101Scf00197g15008, Peinf101Scf00540g08049,
Peinf101Scf00258g11019, Peinf101Scf01468g00003, Peinf101Scf00056g19048, Peinf101Scf00221g15003, Peinf101Scf00961g08042, Peinf101Scf00453t00001, Peinf101Scf03526g04018, Peinf101Scf03371g00023, Peinf101Scf01717g02009, Peinf101Scf00904g01017, Peinf101Scf00777g03005, Peinf101Ctg13668109g00001, Peinf101Scf03005g03010, Peinf101Scf00192g10046, Peinf101Scf00227g07002, Peinf101Scf01332g02015, Peinf101Scf05154g00013, Peinf101Scf02318t11001, Peinf101Scf00763g04020, Peinf101Scf00337g05045, Peinf101Scf00791g00028, Peinf101Scf02017g00023, Peinf101Scf06132g00004, Peinf101Scf04495g00045, Peinf101Scf02382g09094,
Peinf101Scf00506g00020, Peinf101Scf01032g02003, Peinf101Scf03600g00001, Peinf101Scf05729g00012, Peinf101Scf00141g00003, Peinf101Scf01820g01005, Peinf101Scf00821g00017, Peinf101Scf00193g09006, Peinf101Scf00191g22002, Peinf101Scf00736g07006, Peinf101Scf01563g00001, Peinf101Scf00232g08009, Peinf101Scf00650g28045, Peinf101Scf00087g05001, Peinf101Scf01203g10012, Peinf101Scf00150g11010, Peinf101Scf01168g03024, Peinf101Scf02087g00030, Peinf101Scf10575g00004, Peinf101Scf00736g07032, Peinf101Scf02946g00001, Peinf101Scf00336g12024, Peinf101Scf01186g07037, Peinf101Scf02701g01018, Peinf101Scf00001g15020,
Peinf101Scf00652g08004, Peinf101Scf12832g00001, Peinf101Scf01844g00036, Peinf101Scf00144g01012, Peinf101Scf04901g00017, Peinf101Scf00151g15022, Peinf101Scf00373g10013, Peinf101Scf01402g03011, Peinf101Scf00797g01012, Peinf101Scf00879g03016, Peinf101Scf00432g02001, Peinf101Scf00674g05001, Peinf101Scf01786g09004, Peinf101Scf01482g12003, Peinf101Scf01157g00001, Peinf101Scf05010g00021, Peinf101Scf02596g00011, Peinf101Scf00039g11013, Peinf101Scf02876g00056, Peinf101Scf00590g37005, Peinf101Scf01783g00004, Peinf101Scf01279g02012, Peinf101Scf00337g04027, Peinf101Scf00132g13001, Peinf101Scf01760g02042,
Peinf101Scf00346g19005, Peinf101Scf03661g00016, Peinf101Scf01095g01010, Peinf101Scf00171g05029, Peinf101Scf05577g00026, Peinf101Scf00076g14017, Peinf101Scf00864g01017, Peinf101Scf08004g00012, Peinf101Scf01452g06002, Peinf101Scf06232g00012, Peinf101Scf01544g01010, Peinf101Scf00822g01003, Peinf101Scf00373g36008, Peinf101Scf00317g05004, Peinf101Scf00545g06017, Peinf101Scf01174g09006, Peinf101Scf01142g05050, Peinf101Scf00571g18015, Peinf101Scf02365g00016, Peinf101Scf00123g01011, Peinf101Scf02382g08043, Peinf101Scf00590g10004, Peinf101Scf00277g08008, Peinf101Scf00232g08025, Peinf101Scf01142g09040,
Peinf101Scf00762g02006, Peinf101Scf00199g05003, Peinf101Scf00044g23012, Peinf101Scf00930g02016, Peinf101Scf00226g35007, Peinf101Scf20745g00003, Peinf101Scf01327g00009, Peinf101Scf02941g00009, Peinf101Scf00204g02014, Peinf101Scf00845g00008, Peinf101Scf01026g07004, Peinf101Scf01734g03013, Peinf101Scf02985g00014, Peinf101Scf02154g01019, Peinf101Scf00123g07015, Peinf101Scf00013g05002, Peinf101Scf05251g00010, Peinf101Scf00395g00035, Peinf101Scf00047g04025, Peinf101Scf00146g09004, Peinf101Scf00456g03019, Peinf101Scf03321g00014, Peinf101Scf02318g08005, Peinf101Scf00171g02010, Peinf101Scf01241g15008,
Peinf101Scf01556g02006, Peinf101Scf00957g02022, Peinf101Scf15362t00001, Peinf101Scf00198g07020, Peinf101Scf00559g16010, Peinf101Scf01318g00005, Peinf101Scf01556g11056, Peinf101Scf00688g09011, Peinf101Scf05095g02063, Peinf101Scf02316g00011, Peinf101Scf01775g06027
